AHYPO_015842 targets
Amaranthus hypochondriacus, PlantRegMap

Method: promoter scan with the factor's binding motif, no further support

Genes with the motif in their promoter (280):
AHYPO_000003, AHYPO_000105, AHYPO_000164, AHYPO_000269, AHYPO_000366, AHYPO_000380, AHYPO_000676, AHYPO_000729, AHYPO_000734, AHYPO_000742, AHYPO_000760, AHYPO_000783, AHYPO_000790, AHYPO_000883, AHYPO_000914, AHYPO_001239, AHYPO_001327, AHYPO_001349, AHYPO_001350, AHYPO_001351, AHYPO_001542, AHYPO_001547, AHYPO_001777, AHYPO_001788, AHYPO_001818,
AHYPO_001894, AHYPO_001919, AHYPO_001955, AHYPO_002322, AHYPO_002350, AHYPO_002429, AHYPO_002471, AHYPO_002507, AHYPO_002678, AHYPO_002793, AHYPO_002874, AHYPO_002964, AHYPO_002973, AHYPO_003020, AHYPO_003045, AHYPO_003171, AHYPO_003354, AHYPO_003359, AHYPO_003680, AHYPO_003701, AHYPO_003756, AHYPO_003876, AHYPO_003900, AHYPO_004058, AHYPO_004068,
AHYPO_004165, AHYPO_004166, AHYPO_004546, AHYPO_004628, AHYPO_004633, AHYPO_004662, AHYPO_004734, AHYPO_004744, AHYPO_004779, AHYPO_004786, AHYPO_004787, AHYPO_004846, AHYPO_004854, AHYPO_005143, AHYPO_005161, AHYPO_005258, AHYPO_005327, AHYPO_005336, AHYPO_005403, AHYPO_005539, AHYPO_005740, AHYPO_005752, AHYPO_005775, AHYPO_005816, AHYPO_005866,
AHYPO_005983, AHYPO_006026, AHYPO_006245, AHYPO_006275, AHYPO_006306, AHYPO_006436, AHYPO_006494, AHYPO_006527, AHYPO_006609, AHYPO_006774, AHYPO_006816, AHYPO_007048, AHYPO_007050, AHYPO_007064, AHYPO_007140, AHYPO_007151, AHYPO_007190, AHYPO_007205, AHYPO_007226, AHYPO_007428, AHYPO_007436, AHYPO_007489, AHYPO_007666, AHYPO_007736, AHYPO_007763,
AHYPO_008215, AHYPO_008264, AHYPO_008291, AHYPO_008323, AHYPO_008331, AHYPO_008364, AHYPO_008402, AHYPO_008418, AHYPO_008419, AHYPO_008429, AHYPO_008458, AHYPO_008577, AHYPO_008582, AHYPO_008612, AHYPO_008921, AHYPO_008997, AHYPO_009067, AHYPO_009147, AHYPO_009228, AHYPO_009355, AHYPO_009475, AHYPO_009482, AHYPO_009554, AHYPO_009688, AHYPO_009797,
AHYPO_009808, AHYPO_009843, AHYPO_009871, AHYPO_009891, AHYPO_009904, AHYPO_010064, AHYPO_010118, AHYPO_010343, AHYPO_010492, AHYPO_010655, AHYPO_010684, AHYPO_010843, AHYPO_010940, AHYPO_011047, AHYPO_011073, AHYPO_011110, AHYPO_011140, AHYPO_011231, AHYPO_011238, AHYPO_011385, AHYPO_011387, AHYPO_011518, AHYPO_011614, AHYPO_011627, AHYPO_011754,
AHYPO_011783, AHYPO_011870, AHYPO_011890, AHYPO_011941, AHYPO_011989, AHYPO_011990, AHYPO_012035, AHYPO_012086, AHYPO_012184, AHYPO_012205, AHYPO_012341, AHYPO_012457, AHYPO_012666, AHYPO_012685, AHYPO_012779, AHYPO_012802, AHYPO_012976, AHYPO_013001, AHYPO_013050, AHYPO_013060, AHYPO_013136, AHYPO_013194, AHYPO_013209, AHYPO_013279, AHYPO_013491,
AHYPO_014074, AHYPO_014154, AHYPO_014203, AHYPO_014261, AHYPO_014421, AHYPO_014513, AHYPO_014594, AHYPO_014641, AHYPO_014780, AHYPO_014870, AHYPO_014872, AHYPO_014998, AHYPO_015064, AHYPO_015184, AHYPO_015219, AHYPO_015237, AHYPO_015247, AHYPO_015267, AHYPO_015313, AHYPO_015468, AHYPO_015499, AHYPO_015514, AHYPO_015559, AHYPO_015816, AHYPO_016001,
AHYPO_016022, AHYPO_016033, AHYPO_016235, AHYPO_016259, AHYPO_016519, AHYPO_016658, AHYPO_016749, AHYPO_016925, AHYPO_016939, AHYPO_016980, AHYPO_016985, AHYPO_017001, AHYPO_017094, AHYPO_017213, AHYPO_017214, AHYPO_017339, AHYPO_017787, AHYPO_017936, AHYPO_017951, AHYPO_017965, AHYPO_018040, AHYPO_018130, AHYPO_018267, AHYPO_018388, AHYPO_018492,
AHYPO_018614, AHYPO_018757, AHYPO_018903, AHYPO_018967, AHYPO_019018, AHYPO_019021, AHYPO_019382, AHYPO_019426, AHYPO_019472, AHYPO_019513, AHYPO_019672, AHYPO_019710, AHYPO_019791, AHYPO_019821, AHYPO_019903, AHYPO_019913, AHYPO_019955, AHYPO_019999, AHYPO_020081, AHYPO_020082, AHYPO_020095, AHYPO_020245, AHYPO_020283, AHYPO_020324, AHYPO_020395,
AHYPO_020517, AHYPO_020733, AHYPO_020887, AHYPO_021149, AHYPO_021206, AHYPO_021311, AHYPO_021328, AHYPO_021355, AHYPO_021420, AHYPO_021470, AHYPO_021686, AHYPO_021810, AHYPO_021914, AHYPO_021917, AHYPO_021990, AHYPO_022007, AHYPO_022020, AHYPO_022210, AHYPO_022266, AHYPO_022267, AHYPO_022379, AHYPO_022404, AHYPO_022447, AHYPO_022462, AHYPO_022517,
AHYPO_022594, AHYPO_022747, AHYPO_022824, AHYPO_022917, AHYPO_022979
